L-phenylalanine biosynthesis in Peribacillus asahii

Class: Amino-acid biosynthesis. Proteins placed by automatic annotation (unreviewed entries).

Sub-pathway: phenylpyruvate from prephenate
Step 1 of 1: prephenate dehydratase (EC 4.2.1.51). Genes: pheA (D1953_04865, A0A398BHT9)
  prephenate + H(+) = 3-phenylpyruvate + CO2 + H2O [RHEA:21648]
